Organism: Ordospora colligata OC4. Proteins placed by automatic annotation (unreviewed entries).

Member: 2-(3-amino-3-carboxypropyl)histidine synthase (EC 2.5.1.108). Genes: M896_080960 (A0A0B2UK56)
  L-histidyl-[translation elongation factor 2] + S-adenosyl-L-methionine = 2-[(3S)-amino-3-carboxypropyl]-L-histidyl-[translation elongation factor 2] + S-methyl-5'-thioadenosine + H(+) [RHEA:36783]
Member: diphthine methyl ester synthase (EC 2.1.1.314). Genes: M896_121320 (A0A0B2UI56)
  2-[(3S)-amino-3-carboxypropyl]-L-histidyl-[translation elongation factor 2] + 4 S-adenosyl-L-methionine = diphthine methyl ester-[translation elongation factor 2] + 4 S-adenosyl-L-homocysteine + 3 H(+) [RHEA:42652]
Member. Genes: M896_100480 (A0A0B2UIJ4)
  [3Fe-4S](1+)-[protein] + Fe(2+)-[Dph3] = [3Fe-4S](0)-[protein] + Fe(3+)-[Dph3] [RHEA:71235]
  2 [3Fe-4S](0)-[protein] + 2 Fe(2+)-[Dph3] + NADH = 2 [4Fe-4S](1+)-[protein] + 2 [Dph3] + NAD(+) + H(+) [RHEA:71239]

Pathway: peptidyl-diphthamide biosynthesis (protein modification) in Ordospora colligata OC4.
